L-methionine biosynthesis via salvage pathway in Phreatobacter cathodiphilus

Class: Amino-acid biosynthesis. Proteins placed by automatic annotation (unreviewed entries).

Sub-pathway: S-methyl-5-thio-alpha-D-ribose 1-phosphate from S-methyl-5'-thioadenosine (phosphorylase route)
Step 1 of 1: S-methyl-5'-thioadenosine phosphorylase (EC 2.4.2.28). Genes: mtnP (C6569_11685, A0A2S0NBX4)
  S-methyl-5'-thioadenosine + phosphate = 5-(methylsulfanyl)-alpha-D-ribose 1-phosphate + adenine [RHEA:11852]
